MapMan bin: Coenzyme metabolism > chlorophyll metabolism > chlorophyll biosynthesis > Mg-protoporphyrin IX O-methyltransferase (CHLM)
Species: Triticum turgidum
Database: MapMan bin assignment (PLAZA 5.0)
Identifier: 7.13.1.2
Parent bin: Coenzyme metabolism > chlorophyll metabolism > chlorophyll biosynthesis

Genes assigned to this bin (2):
- TRITD4Av1G244300
- TRITD7Av1G017640
